L-methionine biosynthesis via de novo pathway in Prochlorococcus marinus str. MIT 9301

Class: Amino-acid biosynthesis. Proteins placed by automatic annotation (unreviewed entries).

Sub-pathway: L-homoserine from L-aspartate
Step 1 of 3: aspartate kinase (EC 2.7.2.4). Genes: lysC (P9301_18381, A3PFD6)
  L-aspartate + ATP = 4-phospho-L-aspartate + ADP [RHEA:23776]
Step 2 of 3: aspartate-semialdehyde dehydrogenase (EC 1.2.1.11). Genes: asd (P9301_18441, A3PFE2)
  L-aspartate 4-semialdehyde + phosphate + NADP(+) = 4-phospho-L-aspartate + NADPH + H(+) [RHEA:24284]
Step 3 of 3: homoserine dehydrogenase (EC 1.1.1.3). Genes: thrA (P9301_11571, A3PDF5)
  L-homoserine + NADP(+) = L-aspartate 4-semialdehyde + NADPH + H(+) [RHEA:15761]

Sub-pathway: L-methionine from L-homocysteine (MetH route)
Step 1 of 1: methionine synthase (EC 2.1.1.13). Genes: metH (P9301_09821, A3PCY0)
  (6S)-5-methyl-5,6,7,8-tetrahydrofolate + L-homocysteine = (6S)-5,6,7,8-tetrahydrofolate + L-methionine [RHEA:11172]

Sub-pathway: O-acetyl-L-homoserine from L-homoserine
Step 1 of 1: homoserine O-acetyltransferase (EC 2.3.1.31). Genes: metA (P9301_06701, A3PC18)
  L-homoserine + acetyl-CoA = O-acetyl-L-homoserine + CoA [RHEA:13701]
